Lipid IV(A) biosynthesis in Rouxiella aceris

Class: Glycolipid biosynthesis. Proteins placed by automatic annotation (unreviewed entries).

Sub-pathway: lipid IV(A) from (3R)-3-hydroxytetradecanoyl-[acyl-carrier-protein] and UDP-N-acetyl-alpha-D-glucosamine
Step 1 of 6: acyl-[acyl-carrier-protein]--UDP-N-acetylglucosamine O-acyltransferase (EC 2.3.1.129). Genes: lpxA (GW590_00110, A0A848MC70)
  a (3R)-hydroxyacyl-[ACP] + UDP-N-acetyl-alpha-D-glucosamine = a UDP-3-O-[(3R)-3-hydroxyacyl]-N-acetyl-alpha-D-glucosamine + holo-[ACP] [RHEA:67812]
Step 2 of 6: UDP-3-O-acyl-N-acetylglucosamine deacetylase (EC 3.5.1.108). Genes: lpxC (GW590_12915, A0A848MKW1)
  a UDP-3-O-[(3R)-3-hydroxyacyl]-N-acetyl-alpha-D-glucosamine + H2O = a UDP-3-O-[(3R)-3-hydroxyacyl]-alpha-D-glucosamine + acetate [RHEA:67816]
Step 3 of 6: UDP-3-O-(3-hydroxymyristoyl)glucosamine N-acyltransferase (EC 2.3.1.191). Genes: lpxD (GW590_00120, A0A848MB28)
  a UDP-3-O-[(3R)-3-hydroxyacyl]-alpha-D-glucosamine + a (3R)-hydroxyacyl-[ACP] = a UDP-2-N,3-O-bis[(3R)-3-hydroxyacyl]-alpha-D-glucosamine + holo-[ACP] + H(+) [RHEA:53836]
  UDP-3-O-[(3R)-3-hydroxytetradecanoyl]-alpha-D-glucosamine + (3R)-hydroxytetradecanoyl-[ACP] = UDP-2-N,3-O-bis[(3R)-3-hydroxytetradecanoyl]-alpha-D-glucosamine + holo-[ACP] + H(+) [RHEA:17817]
Step 4 of 6: UDP-2,3-diacylglucosamine diphosphatase (EC 3.6.1.54). Genes: lpxH (GW590_04785, A0A848MG87)
  UDP-2-N,3-O-bis[(3R)-3-hydroxytetradecanoyl]-alpha-D-glucosamine + H2O = 2-N,3-O-bis[(3R)-3-hydroxytetradecanoyl]-alpha-D-glucosaminyl 1-phosphate + UMP + 2 H(+) [RHEA:25213]
Step 5 of 6: lipid-A-disaccharide synthase (EC 2.4.1.182). Genes: lpxB (GW590_00105, A0A848MFW1)
  a lipid X + a UDP-2-N,3-O-bis[(3R)-3-hydroxyacyl]-alpha-D-glucosamine = a lipid A disaccharide + UDP + H(+) [RHEA:67828]
  2-N,3-O-bis[(3R)-3-hydroxytetradecanoyl]-alpha-D-glucosaminyl 1-phosphate + UDP-2-N,3-O-bis[(3R)-3-hydroxytetradecanoyl]-alpha-D-glucosamine = lipid A disaccharide (E. coli) + UDP + H(+) [RHEA:22668]
Step 6 of 6: tetraacyldisaccharide 4'-kinase (EC 2.7.1.130). Genes: lpxK (GW590_09520, A0A848MIZ3)
  a lipid A disaccharide + ATP = a lipid IVA + ADP + H(+) [RHEA:67840]
